Organism: Medicago truncatula

Inferred computationally, by protein orthology, from the curated rice pathway; names of forms and residue numbers follow that pathway's proteins.

Steps, following the curated links (steps without a link are placed after those that make their inputs):

(1) Tyrosine aminotransferase
L-Tyr + 2OG → L-Glu + HPP
Location: cytosol
Enzyme or catalyst: Homologues of aminotransferase / tyrosine transaminase, L-tyrosine:2-oxoglutarate transaminase activity (EC 2.6.1.5)
Where:
  L-Tyr = L-tyrosine zwitterion
  2OG = 2-oxoglutarate(2-)
  L-Glu = L-glutamate(1-)
  HPP = 3-(4-hydroxyphenyl)pyruvate
  Homologues of aminotransferase / tyrosine transaminase = any of LOC25487689, LOC11406369
Next: step 2

(2) Conversion of HPP to HGTA
HPP + O2 → CO2 + HGTA
Location: cytosol
Enzyme or catalyst: Homologues of 4-hydroxylphenyl pyruvate dehydrogenase/glyoxalase family protein, 4-hydroxyphenylpyruvate dioxygenase activity (EC 1.13.11.27)
Where:
  HGTA = homogentisate
  Homologues of 4-hydroxylphenyl pyruvate dehydrogenase/glyoxalase family protein = any of LOC25482149, HPD, gene33231, LOC11433008
Next: step 3

(3) Homogentisate 1,2-dioxygenase
O2 + HGTA → 4MAA
Location: cytosol
Enzyme or catalyst: LOC25502511, homogentisate 1,2-dioxygenase activity (EC 1.13.11.5)
Where:
  4MAA = 4-maleylacetoacetate
Next: step 4

(4) Maleylacetoacetate isomerase
4MAA → 4FAA
Location: cytosol
Enzyme or catalyst: Homologues of glutathione S-transferase / maleylacetoacetate isomerase, maleylacetoacetate isomerase activity (EC 5.2.1.2)
Where:
  4FAA = 4-fumarylacetoacetate(2-)
  Homologues of glutathione S-transferase / maleylacetoacetate isomerase = any of LOC25494351, LOC25494350, LOC25494352
Next: step 5

(5) Fumarylacetoacetase
H2O + 4FAA → fumarate + ACA
Location: mitochondrion
Enzyme or catalyst: fumarylacetoacetase, fumarylacetoacetase activity (EC 3.7.1.2)
Where:
  fumarate = fumaric acid
  ACA = acetoacetic acid
  fumarylacetoacetase = any of LOC25494078, LOC11411049

(6) Tyrosine aminotransferase
L-Tyr [plastid] + 2OG [plastid stroma] → L-Glu [plastid stroma] + p-hydroxyphenylpyruvate [plastid]
Enzyme or catalyst: Homologues of transaminase / tyrosine transaminase [plastid], L-tyrosine:2-oxoglutarate transaminase activity (EC 2.6.1.5)
Where:
  p-hydroxyphenylpyruvate = 4-hydroxyphenylpyruvic acid
  Homologues of transaminase / tyrosine transaminase = any of LOC25499524, LOC11440930

Participating genes (14): HPD, LOC11406369, LOC11411049, LOC11433008, LOC11440930, LOC25482149, LOC25487689, LOC25494078, LOC25494350, LOC25494351, LOC25494352, LOC25499524, LOC25502511, gene33231

These steps make up the pathway: tyrosine degradation I
Plant Reactome R-MTR-1119506

Parent pathway: Amino acid catabolism